Beta-alanine metabolism in Escherichia hermannii NBRC 105704
Subsystem of AGORA2 Escherichia hermannii NBRC 105704, a genome-scale metabolic model of Escherichia hermannii NBRC 105704, version 2.01. It holds 4 reactions and 5 genes.

reaction | equation | compartment | EC | gene rule | PMID
ABUTD: Aminobutyraldehyde Dehydrogenase | 4-Aminobutanal + Water + Nicotinamide adenine dinucleotide => 4-Aminobutanoate + 2 proton + Nicotinamide adenine dinucleotide - reduced | cytosol | 1.2.1.-, 1.2.1.19, 1.2.1.3 | g.24323.CDS.2224 or g.24323.CDS.3659 or (g.24323.CDS.2265 or g.24323.CDS.691) | -
ABUTR: 4-Aminobutyraldehyde:nad[c]+ oxidoreductase | 4-Aminobutanal + Water + Nicotinamide adenine dinucleotide phosphate <=> 4-Aminobutanoate + 2 proton + Nicotinamide adenine dinucleotide phosphate - reduced | cytosol | 1.2.1.3 | g.24323.CDS.2224 | -
ASP1DC: Aspartate 1-Decarboxylase | L-aspartate + proton => beta-alanine + Carbon dioxide | cytosol | 4.1.1.11, 4.1.1.15 | 1115512.3.2860.peg | -
BAMPPALDOX: Beta-Aminopropion Aldehyde:NAD+ Oxidoreductase | beta-Aminopropion aldehyde + Water + Nicotinamide adenine dinucleotide => beta-alanine + 2 proton + Nicotinamide adenine dinucleotide - reduced | cytosol | - | g.24323.CDS.2224 | -